Organism: Mus musculus
Source: Rat Genome Database disease ontology annotations
Evidence codes: ISO sequence orthology

Genes annotated directly (2):
- Piezo2 (piezo-type mechanosensitive ion channel component 2): ISO from ClinVar PMID:25741868
- Acvr2b (activin receptor IIB): ISO from OMIM; ISO from ClinVar PMID:16199547

Disease: visceral heterotaxy 4
A visceral heterotaxy that is has material basis in heterozygous mutation in the ACVR2B gene on chromosome 3p22.
Identifier: DOID:0051019
Synonyms: HTX4; Visceral Heterotaxy 4, Autosomal
Parent terms: is a visceral heterotaxy
